Gut microbiome atlas model msp_0834: genome-scale metabolic model of unclassified Dialister (metagenomic species pangenome msp_0834)
An automatically built model of a metagenomic species pangenome from the Human Gut Microbiome Atlas. It has no gene rules.

The model has 1421 reactions, 1406 metabolites and 0 genes. Metabolites by compartment: cytosol 1270, boundary 135, extracellularC 1.
The model file names no subsystems; reactions are grouped by the subsystem or pathway that their identifiers have in BiGG, VMH, KEGG or MetaCyc, so a group may be only a fragment of its pathway.

Subsystems (reactions, genes):
- Reactions with no subsystem: 416, 0
- Transport: 146, 0
- Exchange and demand reactions: 126, 0
- Purine metabolism: 52, 0
- Pyrimidine metabolism: 48, 0
- Porphyrin and chlorophyll metabolism: 47, 0
- Cysteine and methionine metabolism: 31, 0
- Fatty acid biosynthesis: 26, 0
- Glycine, serine and threonine metabolism: 23, 0
- Phenylalanine, tyrosine and tryptophan biosynthesis: 19, 0
- Arginine and proline metabolism: 18, 0
- One carbon pool by folate: 17, 0
- Aminoacyl-tRNA biosynthesis: 17, 0
- Alanine, aspartate and glutamate metabolism: 16, 0
- Galactose metabolism: 16, 0
- Terpenoid backbone biosynthesis: 16, 0
- Glycolysis / Gluconeogenesis: 15, 0
- Lipopolysaccharide biosynthesis: 15, 0
- Nicotinate and nicotinamide metabolism: 14, 0
- Folate biosynthesis: 14, 0
- Lysine biosynthesis: 14, 0
- Drug metabolism - other enzymes: 12, 0
- Pantothenate and CoA biosynthesis: 11, 0
- Pentose phosphate pathway: 11, 0
- Riboflavin metabolism: 10, 0
- Fatty Acid Degradation: 10, 0
- Glycerolipid metabolism: 10, 0
- Histidine metabolism: 10, 0
- Pyruvate metabolism: 9, 0
- Glyoxylate and dicarboxylate metabolism: 8, 0
- Amino sugar and nucleotide sugar metabolism: 8, 0
- Glycerophospholipid metabolism: 8, 0
- Valine, leucine and isoleucine biosynthesis: 8, 0
- Butanoate metabolism: 8, 0
- Peptidoglycan biosynthesis: 8, 0
- Thiamine metabolism: 7, 0
- Valine, leucine and isoleucine degradation: 7, 0
- beta-Alanine metabolism: 6, 0
- Glutathione metabolism: 6, 0
- Biotin metabolism: 6, 0
- Chloroalkane and chloroalkene degradation: 6, 0
- Nitrogen metabolism: 5, 0
- Vitamin B6 metabolism: 5, 0
- Phenylalanine metabolism: 5, 0
- Propanoate metabolism: 5, 0
- Ubiquinone and other terpenoid-quinone biosynthesis: 5, 0
- Starch and sucrose metabolism: 5, 0
- Selenocompound metabolism: 5, 0
- Pentose and glucuronate interconversions: 4, 0
- Citrate cycle (TCA cycle): 4, 0
- Cyanoamino acid metabolism: 4, 0
- Methane metabolism: 4, 0
- Tryptophan metabolism: 4, 0
- Aminobenzoate degradation: 4, 0
- Carbon fixation in photosynthetic organisms: 3, 0
- D-Glutamine and D-glutamate metabolism: 3, 0
- D-Alanine metabolism: 3, 0
- Sulfur metabolism: 3, 0
- Inositol phosphate metabolism: 3, 0
- Ascorbate and aldarate metabolism: 3, 0
- Lysine degradation: 3, 0
- D-Arginine and D-ornithine metabolism: 3, 0
- Lipoic acid metabolism: 3, 0
- Nitrotoluene degradation: 3, 0
- Synthesis and degradation of ketone bodies: 2, 0
- Tyrosine metabolism: 2, 0
- Benzoate degradation: 2, 0
- Fructose and mannose metabolism: 2, 0
- Steroid biosynthesis: 2, 0
- Butirosin and neomycin biosynthesis: 2, 0
- Naphthalene degradation: 2, 0
- Arachidonic acid metabolism: 2, 0
- adenosylcobalamin biosynthesis II (aerobic): 2, 0
- tetrahydropteridine recycling: 2, 0
- Ether lipid metabolism: 2, 0
- (aminomethyl)phosphonate degradation: 1, 0
- pyruvate fermentation to acetate and lactate I: 1, 0
- superoxide radicals degradation: 1, 0
- glucose and glucose-1-phosphate degradation: 1, 0
- superpathway of chorismate metabolism: 1, 0
- S-methyl-5-thio-alpha-D-ribose 1-phosphate degradation II: 1, 0
- Fatty acid elongation: 1, 0
- Streptomycin biosynthesis: 1, 0
- superpathway of (Kdo)2-lipid A biosynthesis: 1, 0
- succinoglycan biosynthesis: 1, 0
- sedoheptulose bisphosphate bypass: 1, 0
- L-lysine biosynthesis I: 1, 0
- C5-Branched dibasic acid metabolism: 1, 0
- Taurine and hypotaurine metabolism: 1, 0
- methylglyoxal degradation VI: 1, 0
- superpathway of seleno-compound metabolism: 1, 0
- poly(ribitol phosphate) wall teichoic acid biosynthesis I (B. subtilis): 1, 0
- acetyl-CoA fermentation to butanoate II: 1, 0
- Limonene and pinene degradation: 1, 0
- Biosynthesis of ansamycins: 1, 0
- long-chain fatty acid activation: 1, 0
- N-Glycan biosynthesis: 1, 0
- Penicillin and cephalosporin biosynthesis: 1, 0
- UREA CYCLE: 1, 0
- Biosynthesis of unsaturated fatty acids: 1, 0
- Styrene degradation: 1, 0
- enterobacterial common antigen biosynthesis: 1, 0
- superpathway of cytosolic glycolysis (plants), pyruvate dehydrogenase and TCA cycle: 1, 0
- superpathway of phospholipid biosynthesis I (bacteria): 1, 0
- Sphingolipid metabolism: 1, 0
- Phosphonate and phosphinate metabolism: 1, 0
- sulfide oxidation III (persulfide dioxygenase): 1, 0
- ketogluconate metabolism: 1, 0
- ATP biosynthesis: 1, 0
- L-leucine degradation I: 1, 0

Biomass reaction Biomass_Bacteria: 54.613 H2O + 59.98 ATP + 0.001787 NAD + 4.5e-05 NADH + 0.000335 NADPH + 0.000112 NADP + 0.000168 CoA + 0.01128 NH3 + 0.000223 FAD + 0.000223 Pyridoxal phosphate + 0.000223 S-Adenosyl-L-methionine + 0.000279 Acetyl-CoA + 0.2557 L-Glutamate + 0.000223 Heme + 0.003008 Mn2+ + 0.5953 Glycine + 0.003008 Zn2+ + 0.4991 L-Alanine + 0.2091 GTP + 0.3334 L-Lysine + 0.2342 L-Aspartate + 0.000223 GSH + 0.00376 Sulfate + 0.2874 L-Arginine + 0.1298 CTP + 0.2557 L-Glutamine + 0.2097 L-Serine + 0.000223 TPP + 0.003008 Cu2+ + 0.1493 L-Methionine + 0.1401 UTP + 0.004512 Ca2+ + 0.05523 L-Tryptophan + 0.18 L-Phenylalanine + 0.134 L-Tyrosine + 3.1e-05 Malonyl-CoA + 9.8e-05 Succinyl-CoA + 0.08899 L-Cysteine + 0.000223 Tetrahydrofolate + 0.004512 Cl- + 0.4378 L-Leucine + 0.02481 dATP + 0.03327 Putrescine + 0.0921 L-Histidine + 0.000223 5-10-Methylenetetrahydrofolate + 0.2148 L-Proline + 0.2342 L-Asparagine + 0.003008 Co2+ + 0.4119 L-Valine + 0.2465 L-Threonine + 0.000223 10-Formyltetrahydrofolate + 0.000223 Chorismate + 0.000223 Riboflavin + 0.02561 dGTP + 0.007519 Mg + 0.006744 Spermidine + 0.2823 L-Isoleucine + 0.000223 5-Methyltetrahydrofolate + 0.02561 dCTP + 0.02481 TTP + 0.000223 Siroheme + 5.5e-05 Bactoprenyl diphosphate + 0.006767 Fe2+ + 0.006767 fe3 + 0.001345 two linked disacharide tripeptide murein units (uncrosslinked, middle of chain) + 0.000605 two disacharide linked murein units, tripeptide crosslinked tetrapeptide (A2pm->D-ala) (middle of chain) + 0.005381 two linked disacharide tetrapeptide murein units (uncrosslinked, middle of chain) + 0.005448 two disacharide linked murein units, tetrapeptide corsslinked tetrapeptide (A2pm->D-ala) (middle of chain) + 0.000673 three disacharide linked murein units (tetrapeptide crosslinked tetrapeptide (A2pm->D-ala) & tetrapeptide corsslinked tetrapeptide (A2pm->D-ala)) (middle of chain) => 59.81 ADP + 58.8062 Phosphate + 0.7498 PPi + 59.81 H+ + Biomass